cholesterol biosynthesis (plants, early side-chain reductase) in Saccharina latissima
Subsystem of 16bestgem Saccharina latissima FEMALE, a genome-scale metabolic model of Saccharina latissima. It holds 6 reactions and 10 genes.

1. 5alpha-cholest-7-en-3beta-ol, NADH:oxygen 5-oxidoreductase (1.14.21.6-RXN)
   lathosterol + 2 a ferrocytochrome b5 + dioxygen + 2 H+ → 7-dehydrocholesterol + 2 a ferricytochrome b5 + 2 H2O  (cytosol)
   Genes: (S_latissima_F_contig338_10080_1) or (S_latissima_F_contig23_7118_1)

2. Cholesterol:NADP+ delta7-oxidoreductase (RXN66-323)
   7-dehydrocholesterol + NADPH + H+ → cholesterol + NADP+  (cytosol)
   Genes: (S_latissima_F_contig1603_4150_1) or (S_latissima_F_contig2550_8017_1)

3. C-4 methylsterol oxidase (RXN-20433)
   cycloartanol + 6 a ferrocytochrome b5 + 3 dioxygen + 5 H+ → (3β,9β)-4α-demethyl-4α-carboxy-9,19-cyclolanost-3-ol + 6 a ferricytochrome b5 + 4 H2O  (cytosol)
   Genes: (S_latissima_F_contig100_35_1) or (S_latissima_F_contig100_36_1)

4. RXN-20436
   31-norcycloartanol → 4α,14α-dimethyl-cholesta-8-enol  (cytosol)
   Genes: S_latissima_F_contig48_12296_1

5. RXN-20438
   4α,14α-dimethyl-cholesta-8-enol + 3 dioxygen + 3 a reduced [NADPH-hemoprotein reductase] → H+ + 4α-methyl-cholesta-8,14-dienol + formate + 4 H2O + 3 an oxidized [NADPH-hemoprotein reductase]  (cytosol)
   Genes: S_latissima_F_contig376_10708_1

6. RXN-20439
   H+ + 4α-methyl-cholesta-8,14-dienol + NADPH → 4α-methyl-5α-cholesta-8-en-3-ol + NADP+  (cytosol)
   Genes: (S_latissima_F_contig570_13465_1) or (S_latissima_F_contig991_17621_1)

Genes: S_latissima_F_contig338_10080_1, S_latissima_F_contig23_7118_1, S_latissima_F_contig100_35_1, S_latissima_F_contig100_36_1, S_latissima_F_contig48_12296_1, S_latissima_F_contig376_10708_1, S_latissima_F_contig570_13465_1, S_latissima_F_contig991_17621_1, S_latissima_F_contig1603_4150_1, S_latissima_F_contig2550_8017_1